MapMan bin: Solute transport > carrier-mediated transport > DMT superfamily > glutathione transporter (CLT)
Species: Marchantia polymorpha
Database: MapMan bin assignment (MapMan store resource 538)
Identifier: 24.2.1.3
Parent bin: Solute transport > carrier-mediated transport > DMT superfamily

Genes assigned to this bin (2):
- mapoly0007s0242
- mapoly0111s0037
